Protoporphyrin-IX biosynthesis in Methylophaga sulfidovorans

Class: Porphyrin-containing compound metabolism. Proteins placed by automatic annotation (unreviewed entries).

Sub-pathway: 5-aminolevulinate from L-glutamyl-tRNA(Glu)
Step 1 of 2: glutamyl-tRNA reductase (EC 1.2.1.70). Genes: hemA (SAMN04488079_11819, A0A1I4BAC5)
  (S)-4-amino-5-oxopentanoate + tRNA(Glu) + NADP(+) = L-glutamyl-tRNA(Glu) + NADPH + H(+) [RHEA:12344]
Step 2 of 2: glutamate-1-semialdehyde 2,1-aminomutase (EC 5.4.3.8). Genes: hemL (SAMN04488079_101107, A0A1I3U128)
  (S)-4-amino-5-oxopentanoate = 5-aminolevulinate [RHEA:14265]

Sub-pathway: coproporphyrinogen-III from 5-aminolevulinate
Step 1 of 4: porphobilinogen synthase (EC 4.2.1.24). Genes: SAMN04488079_106128 (A0A1I3XL27)
  2 5-aminolevulinate = porphobilinogen + 2 H2O + H(+) [RHEA:24064]
Step 2 of 4: hydroxymethylbilane synthase (EC 2.5.1.61). Genes: hemC (SAMN04488079_10728, A0A1I3XXD9)
  4 porphobilinogen + H2O = hydroxymethylbilane + 4 NH4(+) [RHEA:13185]
Step 3 of 4: uroporphyrinogen-III synthase (EC 4.2.1.75). Genes: SAMN04488079_10729 (A0A1I3XXI4)
  hydroxymethylbilane = uroporphyrinogen III + H2O [RHEA:18965]
Step 4 of 4: uroporphyrinogen decarboxylase (EC 4.1.1.37). Genes: hemE (SAMN04488079_10464, A0A1I3W764)
  uroporphyrinogen III + 4 H(+) = coproporphyrinogen III + 4 CO2 [RHEA:19865]

Sub-pathway: protoporphyrinogen-IX from coproporphyrinogen-III (AdoMet route)
Step 1 of 1: coproporphyrinogen dehydrogenase (EC 1.3.98.3). Genes: SAMN04488079_11814 (A0A1I4B953)
  coproporphyrinogen III + 2 S-adenosyl-L-methionine = protoporphyrinogen IX + 2 5'-deoxyadenosine + 2 L-methionine + 2 CO2 [RHEA:15425]

Sub-pathway: protoporphyrinogen-IX from coproporphyrinogen-III (O2 route)
Step 1 of 1: coproporphyrinogen oxidase (EC 1.3.3.3). Genes: hemF (SAMN04488079_11817, A0A1I4BBF7)
  coproporphyrinogen III + O2 + 2 H(+) = protoporphyrinogen IX + 2 CO2 + 2 H2O [RHEA:18257]

Sub-pathway: protoporphyrin-IX from protoporphyrinogen-IX
Step 1 of 1. Genes: SAMN04488079_10850 (A0A1I3YHL4)
  protoporphyrinogen IX + 3 A = protoporphyrin IX + 3 AH2 [RHEA:62000]
